KBase model GCF_000230715.2: Amino sugar and nucleotide sugar metabolism
Organism: Natronobacterium gregoryi SP2
8 reactions and 9 genes.
The model file names no subsystems; reactions are grouped by the subsystem or pathway that their identifiers have in BiGG, VMH, KEGG or MetaCyc, so a group may be only a fragment of its pathway.

reaction | equation | compartment | EC | gene rule | PMID
rxn03638_c0: Acetyl-CoA:D-glucosamine-1-phosphate N-acetyltransferase | Acetyl-CoA + D-Glucosamine1-phosphate → CoA + H+ + N-Acetyl-D-glucosamine1-phosphate | cytosol | 2.3.1.157 | glmU [NATGR_RS16215] | -
rxn00293_c0: UTP:N-acetyl-alpha-D-glucosamine-1-phosphate uridylyltransferase | UTP + N-Acetyl-D-glucosamine1-phosphate ⇌ PPi + UDP-N-acetylglucosamine | cytosol | 2.7.7.23 | glmU [NATGR_RS16215] | -
rxn00292_c0: UDP-N-acetyl-D-glucosamine 2-epimerase | H2O + UDP-N-acetylglucosamine → UDP + N-Acetyl-D-mannosamine | cytosol | 3.2.1.183, 5.1.3.14 | wecB [NATGR_RS01310] | -
rxn00295_c0: UDP-N-acetyl-D-glucosamine 4-epimerase | UDP-N-acetylglucosamine ⇌ UDP-N-acetyl-D-galactosamine | cytosol | 5.1.3.2, 5.1.3.7 | NATGR_RS06050 and NATGR_RS11970 and NATGR_RS14530 and azf [NATGR_RS06405] | -
rxn00297_c0: UDP-N-acetyl-D-glucosamine 2-epimerase | UDP-N-acetylglucosamine ⇌ UDP-N-acetyl-D-mannosamine | cytosol | 5.1.3.14 | wecB [NATGR_RS01310] | -
rxn00461_c0: Phosphoenolpyruvate:UDP-N-acetyl-D-glucosamine 1-carboxyvinyl-transferase | UDP-N-acetylglucosamine + Phosphoenolpyruvate → Phosphate + UDP-N-acetylglucosamine enolpyruvate | cytosol | 2.5.1.7 | - | -
rxn02285_c0: UDP-N-acetylmuramate:NADP+ oxidoreductase | NADPH + H+ + UDP-N-acetylglucosamine enolpyruvate → NADP + UDP-MurNAc | cytosol | 1.1.1.158, 1.3.1.98 | - | -
rxn01485_c0: D-Glucosamine 1-phosphate 1,6-phosphomutase | D-Glucosamine1-phosphate ⇌ D-Glucosamine phosphate | cytosol | 5.4.2.10 | glmM [NATGR_RS16205] and NATGR_RS07620 and glmM [NATGR_RS08250] and NATGR_RS01745 | -

Genes: wecB, NATGR_RS06050, NATGR_RS11970, NATGR_RS14530, azf, glmU, glmM, NATGR_RS07620, NATGR_RS01745